Isopentenyl diphosphate biosynthesis via DXP pathway in Lacticaseibacillus brantae DSM 23927

Class: Isoprenoid biosynthesis. Proteins placed by automatic annotation (unreviewed entries).

Sub-pathway: isopentenyl diphosphate from 1-deoxy-D-xylulose 5-phosphate
Step 3 of 6: 4-(cytidine 5'-diphospho)-2-C-methyl-D-erythritol kinase (EC 2.7.1.148). Genes: ispE (FC34_GL001764, A0A0R2AWV8)
  4-CDP-2-C-methyl-D-erythritol + ATP = 4-CDP-2-C-methyl-D-erythritol 2-phosphate + ADP + H(+) [RHEA:18437]
